7-cyano-7-deazaguanine biosynthesis in Rhizobium metallidurans

Class: Purine metabolism. Proteins placed by automatic annotation (unreviewed entries).

Member: 6-carboxytetrahydropterin synthase (EC 4.1.2.50). Genes: GGQ67_002431 (A0A7W6CPE0)
  7,8-dihydroneopterin 3'-triphosphate + H2O = 6-carboxy-5,6,7,8-tetrahydropterin + triphosphate + acetaldehyde + 2 H(+) [RHEA:27966]
Member: 7-carboxy-7-deazaguanine synthase (EC 4.3.99.3). Genes: queE (GGQ67_002432, A0A7W6CRB3)
  6-carboxy-5,6,7,8-tetrahydropterin + H(+) = 7-carboxy-7-carbaguanine + NH4(+) [RHEA:27974]
Member: 7-cyano-7-deazaguanine synthase (EC 6.3.4.20). Genes: queC (GGQ67_002430, A0A7W6GB72)
  7-carboxy-7-carbaguanine + NH4(+) + 2 ATP = 7-cyano-7-carbaguanine + 2 AMP + 2 diphosphate + 2 H(+) [RHEA:27982]
